A KEGG organism pathway
Organism: Capricornis sumatraensis (Sumatran serow) (Eukaryotes > Animals > Mammals > Artiodactyla)
The steps and any description are KEGG's general ones. This genome's genes are matched to them by orthology.

[Genes]
  DCTN1 (138080809): dynactin 1 [K04648]
  ACTB (138076561): actin beta/gamma 1 [K05692]
  ACTG1 (138084736): actin beta/gamma 1 [K05692]
  MYL1 (138075879): myosin light chain 1 [K05738]
  TNNC1 (138087497): troponin C, slow skeletal and cardiac muscles [K05865]
  138077915: tubulin alpha-1C chain-like [K07374]
  TUBB (138069463): tubulin beta [K07375]
  TUBB2A (138069574): tubulin beta [K07375]
  138069668: tubulin beta [K07375]
  TUBB4B (138085900): tubulin beta [K07375]
  TUBB4A (138085930): tubulin beta [K07375]
  TUBB1 (138091411): tubulin beta [K07375]
  138096188: tubulin beta [K07375]
  TUBB6 (138097428): tubulin beta [K07375]
  MYO3B (138076272): myosin III [K08834; EC 2.7.11.1]
  MYO3A (138091085): myosin III [K08834; EC 2.7.11.1]
  TPM3 (138072816): tropomyosin 3 [K09290]
  MYL2 (138093763): myosin regulatory light chain 2 [K10351]
  MYH11 (138075483): myosin heavy chain 9/10/11/14 [K10352]
  MYH9 (138077829): myosin heavy chain 9/10/11/14 [K10352]
  MYH10 (138083069): myosin heavy chain 9/10/11/14 [K10352]
  MYH14 (138096337): myosin heavy chain 9/10/11/14 [K10352]
  ACTA1 (138086966): actin, alpha skeletal muscle [K10354]
  MYO1E (138072621): myosin I [K10356]
  MYO1B (138076063): myosin I [K10356]
  MYO1A (138078224): myosin I [K10356]
  MYO1G (138079718): myosin I [K10356]
  MYO1C (138082884): myosin I [K10356]
  MYO1D (138084450): myosin I [K10356]
  MYO1F (138085294): myosin I [K10356]
  MYO1H (138093568): myosin I [K10356]
  MYO5C (138096295): myosin V [K10357]
  MYO5A (138096305): myosin V [K10357]
  MYO5B (138097489): myosin V [K10357]
  MYO6 (138089920): myosin VI [K10358]
  MYO7A (138092883): myosin VIIa [K10359]
  MYO9A (138072902): myosin IX [K10360]
  MYO9B (138086670): myosin IX [K10360]
  MYO15B (138083697): myosin XV [K10361]
  MYO15A (138084682): myosin XV [K10361]
  MYO18A (138083953): myosin XVIII [K10362]
  MYO18B (138093767): myosin XVIII [K10362]
  CAPZA1 (138072732): F-actin-capping protein subunit alpha [K10364]
  CAPZA3 (138079250): F-actin-capping protein subunit alpha [K10364]
  CAPZA2 (138079672): F-actin-capping protein subunit alpha [K10364]
  138092918: F-actin-capping protein subunit alpha [K10364]
  CAPZB (138075461): F-actin-capping protein subunit beta [K10365]
  TNNT1 (138097202): troponin T, slow skeletal muscle [K10372]
  TPM1 (138073534): tropomyosin 1 [K10373]
  TPM2 (138080951): tropomyosin 2 [K10374]
  TPM4 (138085398): tropomyosin 4 [K10375]
  138090747: tropomyosin 4 [K10375]
  TUBG1 (138082927): tubulin gamma [K10389]
  138083025: tubulin gamma [K10389]
  TUBD1 (138084141): tubulin delta [K10390]
  TUBE1 (138089772): tubulin epsilon [K10391]
  KIF1A (138072728): kinesin family member 1 [K10392]
  KIF1C (138084378): kinesin family member 1 [K10392]
  KIF1B (138090503): kinesin family member 1 [K10392]
  KIF2C (138072895): kinesin family member 2/24 [K10393]
  KIF24 (138081489): kinesin family member 2/24 [K10393]
  KIF2B (138084478): kinesin family member 2/24 [K10393]
  KIF2A (138094686): kinesin family member 2/24 [K10393]
  KIF3A (138086213): kinesin family member 3A [K10394]
  KIF4A (138070982): kinesin family member 4 [K10395]
  KIF5C (138075856): kinesin family member 5 (plus-end-directed kinesin ATPase) [K10396; EC 5.6.1.3]
  KIF5A (138077815): kinesin family member 5 (plus-end-directed kinesin ATPase) [K10396; EC 5.6.1.3]
  KIF5B (138091649): kinesin family member 5 (plus-end-directed kinesin ATPase) [K10396; EC 5.6.1.3]
  KIF6 (138069688): kinesin family member 6/9 [K10397]
  KIF9 (138087328): kinesin family member 6/9 [K10397]
  KIF11 (138070398): kinesin family member 11 [K10398]
  138094935: kinesin family member 11 [K10398]
  KIF12 (138080989): kinesin family member 12 [K10399]
  KIF15 (138087444): kinesin family member 15 [K10400]
  KIF18A (138093086): kinesin family member 18A [K10401]
  KIF20B (138070287): kinesin family member 20 [K10402]
  KIF20A (138086053): kinesin family member 20 [K10402]
  KIF22 (138076655): kinesin family member 22 [K10403]
  KIF26B (138090768): kinesin family member 26 [K10404]
  KIF26A (138095246): kinesin family member 26 [K10404]
  KIFC1 (138069531): kinesin family member C1 (minus-end-directed kinesin ATPase) [K10405; EC 5.6.1.4]
  KIFC2 (138088596): kinesin family member C2/C3 [K10406]
  KIFC3 (138095855): kinesin family member C2/C3 [K10406]
  KLC4 (138069375): kinesin light chain [K10407]
  KLC2 (138083399): kinesin light chain [K10407]
  KLC1 (138094842): kinesin light chain [K10407]
  KLC3 (138096325): kinesin light chain [K10407]
  DNAH8 (138069762): dynein axonemal heavy chain [K10408]
  DNAH7 (138075475): dynein axonemal heavy chain [K10408]
  DNAH3 (138075868): dynein axonemal heavy chain [K10408]
  DNAH11 (138080144): dynein axonemal heavy chain [K10408]
  DNAH6 (138082598): dynein axonemal heavy chain [K10408]
  DNAH9 (138083043): dynein axonemal heavy chain [K10408]
  DNAH17 (138083790): dynein axonemal heavy chain [K10408]
  DNAH2 (138083962): dynein axonemal heavy chain [K10408]
  DNAH12 (138086989): dynein axonemal heavy chain [K10408]
  DNAH1 (138087035): dynein axonemal heavy chain [K10408]
  138090212: dynein axonemal heavy chain [K10408]
  138090542: dynein axonemal heavy chain [K10408]
  DNAH10 (138094153): dynein axonemal heavy chain [K10408]
  DNAH5 (138094466): dynein axonemal heavy chain [K10408]
  DNAI1 (138080772): dynein axonemal intermediate chain 1 [K10409]
  DNAL1 (138074275): dynein axonemal light chain 1 [K10411]
  DNAL4 (138079072): dynein axonemal light chain 4 [K10412]
  DYNC1H1 (138095214): dynein cytoplasmic 1 heavy chain [K10413]
  DYNC2H1 (138092345): dynein cytoplasmic 2 heavy chain [K10414]
  DYNC1I2 (138076022): dynein cytoplasmic 1 intermediate chain [K10415]
  DYNC1I1 (138079813): dynein cytoplasmic 1 intermediate chain [K10415]
  DYNC2LI1 (138083397): dynein cytoplasmic 2 light intermediate chain [K10417]
  DYNLRB1 (138091661): dynein light chain roadblock-type [K10419]
  DYNLRB2 (138096602): dynein light chain roadblock-type [K10419]
  DYNLT3 (138071086): dynein light chain Tctex-type 1/3 [K10420]
  DYNLT1 (138089766): dynein light chain Tctex-type 1/3 [K10420]
  DCTN2 (138079290): dynactin 2 [K10424]
  DCTN3 (138081184): dynactin 3 [K10425]
  DCTN4 (138085271): dynactin 4 [K10426]
  DCTN5 (138075811): dynactin 5 [K10427]
  DCTN6 (138078397): dynactin 6 [K10428]
  DNAI2 (138083704): dynein axonemal intermediate chain 2 [K11143]
  CENPE (138082037): centromeric protein E [K11498]
  TNNC2 (138091200): troponin C, skeletal muscle [K12042]
  TNNI2 (138082837): troponin I, fast skeletal muscle [K12043]
  TNNI3 (138096486): troponin I, cardiac muscle [K12044]
  TNNT2 (138090163): troponin T, cardiac muscle [K12045]
  TNNT3 (138083129): troponin T, fast skeletal muscle [K12046]
  ACTA2 (138070441): actin, aortic smooth muscle [K12313]
  ACTC1 (138071929): actin, alpha cardiac muscle [K12314]
  ACTG2 (138088108): actin, gamma-enteric smooth muscle [K12315]
  MYO10 (138094404): myosin X [K12559]
  MYL3 (138087293): myosin light chain 3 [K12749]
  MYL4 (138083884): myosin light chain 4 [K12750]
  MYL6 (138077675): myosin light chain 6 [K12751]
  MYL6B (138078089): myosin light chain 6 [K12751]
  MYL7 (138079817): myosin regulatory light chain 7 [K12754]
  MYL9 (138091261): myosin regulatory light chain 9 [K12755]
  MYL10 (138076097): myosin regulatory light chain 10 [K12756]
  MYL11 (138076067): fast skeletal myosin light chain 2 [K12758]
  STARD9 (138096444): StAR-related lipid transfer protein 9 [K16491]
  HOOK3 (138078323): protein HOOK3 [K16536]
  ACTR1A (138070121): centractin [K16575]
  ACTR1B (138093623): centractin [K16575]
  ACTR10 (138072930): actin-related protein 10 [K16576]
  BICDL2 (138076896): BICD family-like cargo adapter [K16756]
  BICDL1 (138093892): BICD family-like cargo adapter [K16756]
  KIF23 (138073125): kinesin family member 23 [K17387]
  MYO16 (138089174): myosin XVI [K17481]
  KIF13A (138069693): kinesin family member 13 [K17914]
  KIF13B (138081261): kinesin family member 13 [K17914]
  KIF14 (138090314): kinesin family member 14 [K17915]
  KIF16B (138091228): kinesin family member 16B [K17916]
  KIF7 (138095165): kinesin family member 7 [K18806]
  KIF3B (138091305): kinesin family member 3B [K20196]
  KIF3C (138081778): kinesin family member 3C [K20197]
  KIF17 (138076495): kinesin family member 17 [K20198]
  MYO7B (138076249): myosin VIIb [K21868]
  KIF21A (138078640): kinesin family member 21 [K24185]
  KIF21B (138090316): kinesin family member 21 [K24185]
  KIF27 (138081093): kinesin family member 27 [K24186]
  DNAI3 (138073568): dynein axonemal intermediate chain 3 [K24722]
  DNAI4 (138074201): dynein axonemal intermediate chain 4 [K24723]
  KIFAP3 (138090427): kinesin-associated protein 3 [K25388]
  DYNLT2 (138089464): dynein light chain Tctex-type 2 [K25419]
  DYNLT4 (138071571): dynein light chain Tctex-type 4 [K25420]
  DYNLT5 (138071589): dynein light chain Tctex-type 5 [K25421]
  MYO19 (138083075): myosin XIX [K25838]
  KIF18B (138084006): kinesin family member 18B [K26156]
  138075593: kinesin family member 19 [K26157]
  KIF19 (138084318): kinesin family member 19 [K26157]

This pathway is Motor proteins - Capricornis sumatraensis (Sumatran serow).
KEGG pathway csum04814
Class: Cellular Processes > Cell motility
